XMP biosynthesis via de novo pathway in Prosthecobacter fusiformis

Class: Purine metabolism. Proteins placed by automatic annotation (unreviewed entries).

Sub-pathway: XMP from IMP
Step 1 of 1: IMP dehydrogenase (EC 1.1.1.205). Genes: guaB (EI77_02273, A0A4R7RYX9)
  IMP + NAD(+) + H2O = XMP + NADH + H(+) [RHEA:11708]
